A KEGG organism pathway
Organism: Virgibacillus halodenitrificans (Prokaryotes > Bacteria > Bacilli > Virgibacillus)
Genes are placed on KEGG's reference pathway by orthology. The organism may not use every step.

Reaction sequence 1 (genes listed for only part of it):
Step 1: D-Glucose 1-phosphate => dTDP-glucose. dTTP + D-Glucose 1-phosphate <=> Diphosphate + dTDP-glucose (R02328, EC 2.7.7.24). Catalysed by glucose-1-phosphate thymidylyltransferase: BME96_13965.
Step 2: dTDP-glucose => dTDP-4-oxo-6-deoxy-D-glucose. dTDP-glucose <=> dTDP-4-oxo-6-deoxy-D-glucose + H2O (R06513, EC 4.2.1.46). Catalysed by dTDP-glucose 4,6-dehydratase: BME96_13970.
Step 3: dTDP-4-oxo-6-deoxy-D-glucose => dTDP-4-dehydro-beta-L-rhamnose. Reaction R06514. No gene is listed for this step.
Step 4: dTDP-4-dehydro-beta-L-rhamnose => dTDP-L-rhamnose. Reaction R02777. No gene is listed for this step.

Further reactions:
  D-Glucose 1-phosphate <=> D-Glucose 6-phosphate (R08639, EC 5.4.2.2). Catalysed by phosphoglucomutase: BME96_17135.
  1D-myo-Inositol 3-phosphate => myo-Inositol. 1D-myo-Inositol 3-phosphate + H2O <=> myo-Inositol + Orthophosphate (R01187, EC 3.1.3.25). Catalysed by myo-inositol-1(or 4)-monophosphatase: BME96_11425.
  D-Glucose => D-Glucose 6-phosphate. ATP + D-Glucose <=> ADP + D-Glucose 6-phosphate (R00299, EC 2.7.1.2). Catalysed by glucokinase: BME96_08780, BME96_14440, BME96_16260.

Other genes on the map:
  BME96_17085: dTDP-4-dehydrorhamnose reductase

The pathway described above: Streptomycin biosynthesis - Virgibacillus halodenitrificans
KEGG pathway vhl00521
Class: Metabolism > Biosynthesis of other secondary metabolites

Streptomycin is an aminocyclitol-aminoglycoside antibiotic produced by Streptomyces griseus. Streptomycin consists of aminocyclitol (streptidine), 6-deoxyhexose (streptose), and N-methyl-L-glucosamine moieties, which are formed by independent biosynthetic pathways. All of the moieties are derived from D-glucose. The streptidine moiety is synthesized via myo-inositol, which is then oxidized at C-1 and transaminated to give scyllo-inosamine. After phosphorylation, the compound is transamidinated by arginine. The same procedure is repeated at the C-3 position. The streptose moiety is made from D-glucose via a dTDP-glucose pathway. The exact biosynthetic route for the N-methyl-L-glucosamine moiety is unknown, though the biosynthetic gene cluster have been proposed.
